Organism: Limimaricola pyoseonensis. Proteins placed by automatic annotation (unreviewed entries).

Member: trehalose-phosphatase (EC 3.1.3.12). Genes: SAMN04488567_0569 (A0A1G6ZJK4)
  alpha,alpha-trehalose 6-phosphate + H2O = alpha,alpha-trehalose + phosphate [RHEA:23420]
Other members. Genes: SAMN04488567_1261 (A0A1G7BWE4)

Pathway: trehalose biosynthesis (glycan biosynthesis) in Limimaricola pyoseonensis.
